A KEGG organism pathway
Organism: Bacillus pacificus (Prokaryotes > Bacteria > Bacilli > Bacillus)
Derived from the reference map by orthology, which does not show that the pathway is active here.
Only part of this genome's gene assignments is listed here.

## Reaction sequence 1 (genes listed for only part of it)
1) L-Glutamate => 4-Aminobutanoate. Reaction R00261.
2) 4-Aminobutanoate <=> Succinate semialdehyde. 4-Aminobutanoate + 2-Oxoglutarate <=> Succinate semialdehyde + L-Glutamate (R01648, EC 2.6.1.19). Catalysed by 4-aminobutyrate aminotransferase / (S)-3-amino-2-methylpropionate transaminase / 5-aminovalerate transaminase: gabT (LMD38_24280).
3) Succinate semialdehyde => Succinate. Succinate semialdehyde + NAD+ + H2O <=> Succinate + NADH + H+ (R00713, EC 1.2.1.16). Catalysed by succinate-semialdehyde dehydrogenase / glutarate-semialdehyde dehydrogenase: gabD (LMD38_24270). Alternatively: Succinate semialdehyde + NADP+ + H2O <=> Succinate + NADPH + H+ (R00714, EC 1.2.1.16, 1.2.1.79). Catalysed by succinate-semialdehyde dehydrogenase / glutarate-semialdehyde dehydrogenase: gabD.

## Further reactions
L-Glutamate <=> Ammonia + 2-Oxoglutarate. L-Glutamate + NAD+ + H2O <=> 2-Oxoglutarate + Ammonia + NADH + H+ (R00243, EC 1.4.1.2). Catalysed by glutamate dehydrogenase: gudB (LMD38_18900).
L-Glutamate <=> Ammonia + 2-Oxoglutarate. L-Glutamate + NADP+ + H2O <=> 2-Oxoglutarate + Ammonia + NADPH + H+ (R00248, EC 1.4.1.13). Catalysed by glutamate synthase (NADPH) large chain: LMD38_23505.
L-Glutamine + 2-Oxoglutarate => L-Glutamate. 2 L-Glutamate + NADP+ <=> L-Glutamine + 2-Oxoglutarate + NADPH + H+ (R00114, EC 1.4.1.13). Catalysed by glutamate synthase (NADPH) large chain: LMD38_23505.
L-Glutamate => L-Glutamine. ATP + L-Glutamate + Ammonia <=> ADP + Orthophosphate + L-Glutamine (R00253, EC 6.3.1.2). Catalysed by glutamine synthetase: glnA (LMD38_08610).
L-Glutamine => Ammonia + L-Glutamate. L-Glutamine + H2O <=> L-Glutamate + Ammonia (R00256, EC 3.5.1.2, 6.3.5.5). Catalysed by glutaminase: glsA (LMD38_23650); carbamoyl-phosphate synthase large subunit: carB (LMD38_07695); carbamoyl-phosphate synthase small subunit: LMD38_07690; phosphoribosylformylglycinamidine synthase subunit PurQ / glutaminase: purQ (LMD38_24435).
L-Glutamine => Carbamoyl phosphate. 2 ATP + L-Glutamine + HCO3- + H2O <=> 2 ADP + Orthophosphate + L-Glutamate + Carbamoyl phosphate (R00575, EC 6.3.5.5). Catalysed by carbamoyl-phosphate synthase large subunit: carB; carbamoyl-phosphate synthase small subunit: LMD38_07690.
2-Oxoglutaramate => 2-Oxoglutarate. 2-Oxoglutaramate + H2O <=> 2-Oxoglutarate + Ammonia (R00269, EC 3.5.1.3). Catalysed by omega-amidase: LMD38_06915.
L-Glutamine => D-Glucosamine 6-phosphate. L-Glutamine + D-Fructose 6-phosphate <=> L-Glutamate + D-Glucosamine 6-phosphate (R00768, EC 2.6.1.16). Catalysed by glutamine---fructose-6-phosphate transaminase (isomerizing): glmS (LMD38_25305).
L-Glutamine => 5-Phosphoribosylamine. 5-Phosphoribosylamine + Diphosphate + L-Glutamate <=> L-Glutamine + 5-Phospho-alpha-D-ribose 1-diphosphate + H2O (R01072, EC 2.4.2.14). Catalysed by amidophosphoribosyltransferase: purF (LMD38_24425).
(S)-1-Pyrroline-5-carboxylate <=> L-Glutamate. (S)-1-Pyrroline-5-carboxylate + NAD+ + 2 H2O <=> L-Glutamate + NADH + H+ (R00707, EC 1.2.1.88). Catalysed by 1-pyrroline-5-carboxylate dehydrogenase: pruA (LMD38_24360).
(S)-1-Pyrroline-5-carboxylate <=> L-Glutamate. (S)-1-Pyrroline-5-carboxylate + NADP+ + 2 H2O <=> L-Glutamate + NADPH + H+ (R00708, EC 1.2.1.88). Catalysed by 1-pyrroline-5-carboxylate dehydrogenase: pruA.
Pyruvate => L-Alanine. L-Alanine + NAD+ + H2O <=> Pyruvate + Ammonia + NADH + H+ (R00396, EC 1.4.1.1). Catalysed by alanine dehydrogenase: ald (LMD38_03790), ald (LMD38_23110).
2-Oxosuccinamate => Oxaloacetate. 2-Oxosuccinamate + H2O <=> Oxaloacetate + Ammonia (R00348, EC 3.5.1.3). Catalysed by omega-amidase: LMD38_06915.
L-Aspartate <=> Oxaloacetate. L-Aspartate + 2-Oxoglutarate <=> Oxaloacetate + L-Glutamate (R00355, EC 2.6.1.1). Catalysed by aspartate aminotransferase: aspB (LMD38_18625).
L-Aspartate => Oxaloacetate. L-Aspartate + H2O + Oxygen <=> Oxaloacetate + Ammonia + Hydrogen peroxide (R00357, EC 1.4.3.16, 1.4.3.2). Catalysed by L-aspartate oxidase: nadB (LMD38_04860); L-amino-acid oxidase: LMD38_16465, LMD38_17040.
L-Aspartate => L-Asparagine. ATP + L-Aspartate + Ammonia <=> AMP + Diphosphate + L-Asparagine (R00483, EC 6.3.1.1). Catalysed by aspartate--ammonia ligase: asnA (LMD38_17595).
L-Asparagine => L-Aspartate. L-Asparagine + H2O <=> L-Aspartate + Ammonia (R00485, EC 3.5.1.1). Catalysed by L-asparaginase: ansA (LMD38_18875).
L-Aspartate => Fumarate. L-Aspartate <=> Fumarate + Ammonia (R00490, EC 4.3.1.1). Catalysed by aspartate ammonia-lyase: aspA (LMD38_17635), aspA (LMD38_23030).
L-Aspartate <=> D-Aspartate (R00491, EC 5.1.1.13). Catalysed by aspartate racemase: LMD38_13775, LMD38_24520.
L-Aspartate <=> L-Asparagine. ATP + L-Aspartate + L-Glutamine + H2O <=> AMP + Diphosphate + L-Asparagine + L-Glutamate (R00578, EC 6.3.5.4). Catalysed by asparagine synthase (glutamine-hydrolysing): asnB (LMD38_15500), asnB (LMD38_17840), asnB (LMD38_20670), asnB (LMD38_27035).
L-Aspartate => N6-(1,2-Dicarboxyethyl)-AMP. GTP + IMP + L-Aspartate <=> GDP + Orthophosphate + N6-(1,2-Dicarboxyethyl)-AMP (R01135, EC 6.3.4.4). Catalysed by adenylosuccinate synthase: LMD38_26380.
N6-(1,2-Dicarboxyethyl)-AMP => Fumarate. N6-(1,2-Dicarboxyethyl)-AMP <=> Fumarate + AMP (R01083, EC 4.3.2.2). Catalysed by adenylosuccinate lyase: purB (LMD38_24450).
L-Aspartate => N-Carbamoyl-L-aspartate. Carbamoyl phosphate + L-Aspartate <=> Orthophosphate + N-Carbamoyl-L-aspartate (R01397, EC 2.1.3.2). Catalysed by aspartate carbamoyltransferase catalytic subunit: pyrB (LMD38_07680).
L-Aspartate => N-(L-Arginino)succinate. ATP + L-Citrulline + L-Aspartate <=> AMP + Diphosphate + N-(L-Arginino)succinate (R01954, EC 6.3.4.5). Catalysed by argininosuccinate synthase: argG (LMD38_03755).
N-(L-Arginino)succinate => Fumarate. N-(L-Arginino)succinate <=> Fumarate + L-Arginine (R01086, EC 4.3.2.1). Catalysed by argininosuccinate lyase: argH (LMD38_03760), argH (LMD38_09385).

The pathway described above: Alanine, aspartate and glutamate metabolism - Bacillus pacificus
KEGG pathway bpac00250
Class: Metabolism > Amino acid metabolism
